Lysine biosynthesis in Luteipulveratus mongoliensis MN07-A0370

Genome GCF_001190945.1 (Actinomycetota); 11 of 12 orthologous groups present.

- MetL1, Aspartate kinase (COG0527; EC 2.7.2.4): VV02_RS23715 (WP_052595665.1, 422 aa)
- Asd, Aspartate-semialdehyde dehydrogenase (COG0136; EC 1.2.1.11): VV02_RS23705 (WP_052595661.1, 354 aa), VV02_RS23710 (WP_052595663.1, 346 aa)
- DapA, 4-hydroxy-tetrahydrodipicolinate synthase (COG0329; EC 4.3.3.7): VV02_RS10980 (WP_052591594.1, 307 aa), VV02_RS18155 (WP_052593780.1, 295 aa)
- DapB, 4-hydroxy-tetrahydrodipicolinate reductase (COG0289; EC 1.17.1.8): VV02_RS18240 (WP_083450267.1, 248 aa)
- DapD, Tetrahydrodipicolinate N-succinyltransferase (COG2171; EC 2.3.1.117): VV02_RS20310 (WP_052594501.1, 313 aa)
- AbgB, N-acetyldiaminopimelate deacetylase (COG1473; EC 3.5.1.47): VV02_RS09985 (WP_052591360.1, 412 aa)
- DapF, Diaminopimelate epimerase (COG0253; EC 5.1.1.7): VV02_RS17775 (WP_052593643.1, 287 aa)
- LysA, Diaminopimelate decarboxylase (COG0019; EC 4.1.1.20): VV02_RS08685 (WP_245633029.1, 416 aa), VV02_RS19555 (WP_052594264.1, 453 aa), VV02_RS24130 (WP_052595811.1, 388 aa)
- ARO8, 2-aminoadipate aminotransferase (COG1167; EC 2.6.1.39): VV02_RS01335 (WP_052589371.1, 465 aa), VV02_RS02865 (WP_052589672.1, 468 aa), VV02_RS09470 (WP_218917394.1, 492 aa), VV02_RS11215 (WP_052591633.1, 400 aa), VV02_RS16160 (WP_083450221.1, 470 aa), VV02_RS18580 (WP_052593916.1, 481 aa), VV02_RS20780 (WP_052594673.1, 477 aa), VV02_RS21150 (WP_245633225.1, 422 aa)
- LysX, LysW-2-aminoadipate ligase (COG0189; EC 6.3.2.43): VV02_RS19225 (WP_052594149.1, 413 aa)
- Lys2b, 2-aminoadipate reductase (COG3320; EC 1.2.1.31): VV02_RS18245 (WP_052593806.1, 688 aa)
Not found in this genome: Saccharopine reductase (COG1748)
